# Teichoic acid biosynthesis - Pandoraea pnomenusa RB38
KEGG pathway ppno00552
Organism: Pandoraea pnomenusa RB38 (Prokaryotes > Bacteria > Betaproteobacteria > Pandoraea)
Derived from the reference map by orthology, which does not show that the pathway is active here.
Class: Metabolism > Glycan biosynthesis and metabolism

[Reactions]
  di-trans,poly-cis-Undecaprenyl diphosphate => di-trans,poly-cis-Undecaprenyl phosphate. di-trans,poly-cis-Undecaprenyl diphosphate + H2O <=> di-trans,poly-cis-Undecaprenyl phosphate + Orthophosphate (R05627, EC 3.6.1.27). Catalysed by undecaprenyl-diphosphatase: DA70_15980, DA70_19920; undecaprenyl-diphosphatase: DA70_00300, DA70_00730, DA70_10690.
